MapMan bin: Secondary metabolism > terpenoids > carotenoid biosynthesis > xanthophylls
Species: Arabidopsis thaliana
Database: MapMan bin assignment (PLAZA 5.0)
Identifier: 9.1.6.2
Parent bin: Secondary metabolism > terpenoids > carotenoid biosynthesis
Child terms with annotated genes: Secondary metabolism > terpenoids > carotenoid biosynthesis > xanthophylls > carotenoid hydroxylase activities (5); Secondary metabolism > terpenoids > carotenoid biosynthesis > xanthophylls > violaxanthin de-epoxidase (VDE) (1); Secondary metabolism > terpenoids > carotenoid biosynthesis > xanthophylls > zeaxanthin epoxidase (ZEP) (1); Secondary metabolism > terpenoids > carotenoid biosynthesis > xanthophylls > neoxanthin synthase (ABA4) (1); Secondary metabolism > terpenoids > carotenoid biosynthesis > xanthophylls > neoxanthin biosynthesis cofactor (NXD1) (1)

Secondary metabolism > terpenoids > carotenoid biosynthesis > xanthophylls > carotenoid hydroxylase activities (5):
BETA-OHASE 1, BETA-OHASE 2, CYP97A3, CYP97B3, LUT1

Secondary metabolism > terpenoids > carotenoid biosynthesis > xanthophylls > violaxanthin de-epoxidase (VDE) (1):
- NPQ1 (non-photochemical quenching 1)

Secondary metabolism > terpenoids > carotenoid biosynthesis > xanthophylls > zeaxanthin epoxidase (ZEP) (1):
- ABA1 (zeaxanthin epoxidase (ZEP) (ABA1))

Secondary metabolism > terpenoids > carotenoid biosynthesis > xanthophylls > neoxanthin synthase (ABA4) (1):
ABA4

Secondary metabolism > terpenoids > carotenoid biosynthesis > xanthophylls > neoxanthin biosynthesis cofactor (NXD1) (1):
- AT1G28100 (uncharacterized protein)
